Integrated stress response (ISR) signaling pathway - Entomobacter blattae
KEGG pathway ebla04156
Organism: Entomobacter blattae (Prokaryotes > Bacteria > Alphaproteobacteria > Entomobacter)
Genes are placed on KEGG's reference pathway by orthology. The organism may not use every step.
Class: Cellular Processes > Cell growth and death

[Genes]
- htpG (JGUZn3_10960): Chaperone protein HtpG [K04079]
- JGUZn3_01820: tRNA-Met [K14230]
- JGUZn3_03470: tRNA-Met [K14230]
- JGUZn3_05150: tRNA-Met [K14230]
- JGUZn3_07310: tRNA-Met [K14230]
- JGUZn3_09800: tRNA-Met [K14230]
- JGUZn3_19120: tRNA-Met [K14230]
- JGUZn3_19550: tRNA-Met [K14230]
- dnaK (JGUZn3_05520): Chaperone protein DnaK [K04043]
- groL5 (JGUZn3_13050): 60 kDa chaperonin 5 [K04077; EC 5.6.1.7]
